Nicotinate and nicotinamide metabolism - Coprothermobacter proteolyticus
KEGG pathway cpo00760
Organism: Coprothermobacter proteolyticus (Prokaryotes > Bacteria > Coprothermobacterota > Coprothermobacter)
Genes are placed on KEGG's reference pathway by orthology. The organism may not use every step.
Class: Metabolism > Metabolism of cofactors and vitamins

Reactions:
- Nicotinate D-ribonucleotide <=> Deamino-NAD+. ATP + Nicotinate D-ribonucleotide <=> Diphosphate + Deamino-NAD+ (R03005, EC 2.7.7.18). Catalysed by nicotinate-nucleotide adenylyltransferase: COPRO5265_0545.
- Deamino-NAD+ => NAD+. ATP + Deamino-NAD+ + Ammonia <=> AMP + Diphosphate + NAD+ (R00189, EC 6.3.1.5). Catalysed by NAD+ synthase: COPRO5265_0809.
- Deamino-NAD+ => NAD+. ATP + Deamino-NAD+ + L-Glutamine + H2O <=> AMP + Diphosphate + NAD+ + L-Glutamate (R00257, EC 6.3.5.1). Catalysed by NAD+ synthase (glutamine-hydrolysing): COPRO5265_0801.
- Nicotinate D-ribonucleotide <=> Nicotinate. Nicotinate D-ribonucleotide + Diphosphate + ADP + Orthophosphate <=> Nicotinate + 5-Phospho-alpha-D-ribose 1-diphosphate + ATP + H2O + H+ (R01724, EC 6.3.4.21). Catalysed by nicotinate phosphoribosyltransferase: COPRO5265_1075.
- Nicotinate D-ribonucleotide => Nicotinate D-ribonucleoside. Nicotinate D-ribonucleotide + H2O <=> Nicotinate D-ribonucleoside + Orthophosphate (R03346, EC 3.1.3.5). Catalysed by 5'/3'-nucleotidase: COPRO5265_0564; 2',3'-cyclic-nucleotide 2'-phosphodiesterase / 3'-nucleotidase / 5'-nucleotidase: COPRO5265_0800.
- Nicotinate D-ribonucleoside <=> Nicotinate. Nicotinate D-ribonucleoside + Orthophosphate <=> Nicotinate + alpha-D-Ribose 1-phosphate + H+ (R02295, EC 2.4.2.1). Catalysed by purine-nucleoside phosphorylase: COPRO5265_0791.
- Nicotinamide => Nicotinate. Nicotinamide + H2O <=> Nicotinate + Ammonia (R01268, EC 3.5.1.19). Catalysed by nicotinamidase/pyrazinamidase: COPRO5265_0388.
- Nicotinamide D-ribonucleotide <=> NAD+. ATP + Nicotinamide D-ribonucleotide <=> Diphosphate + NAD+ (R00137, EC 2.7.7.18). Catalysed by nicotinate-nucleotide adenylyltransferase: COPRO5265_0545.
- NAD+ => NADP+. ATP + NAD+ <=> ADP + NADP+ (R00104, EC 2.7.1.23). Catalysed by NAD+ kinase: COPRO5265_0778.
- NAD+ => Nicotinamide. NAD+ + Histone N6-acetyl-L-lysine + H2O <=> Nicotinamide + Histone-L-lysine + O-Acetyl-ADP-ribose + H+ (R10633, EC 2.3.1.286). Catalysed by NAD-dependent protein deacetylase/lipoamidase: COPRO5265_0562.
- NAD+ => Nicotinamide. NAD+ + Protein N6-acetyl-L-lysine + H2O <=> Nicotinamide + Protein lysine + O-Acetyl-ADP-ribose + H+ (R10634, EC 2.3.1.286). Catalysed by NAD-dependent protein deacetylase/lipoamidase: COPRO5265_0562.
- Nicotinamide D-ribonucleotide => Nicotinate D-ribonucleotide. Nicotinamide D-ribonucleotide + H2O <=> Nicotinate D-ribonucleotide + Ammonia (R02322, EC 3.5.1.42). Catalysed by nicotinamide-nucleotide amidase: COPRO5265_01790.
- Nicotinamide D-ribonucleotide => Nicotinamide-beta-riboside. Nicotinamide D-ribonucleotide + H2O <=> Nicotinamide-beta-riboside + Orthophosphate (R02323, EC 3.1.3.5). Catalysed by 5'/3'-nucleotidase: COPRO5265_0564; 2',3'-cyclic-nucleotide 2'-phosphodiesterase / 3'-nucleotidase / 5'-nucleotidase: COPRO5265_0800.
- Nicotinamide-beta-riboside <=> Nicotinamide. Nicotinamide-beta-riboside + Orthophosphate <=> Nicotinamide + alpha-D-Ribose 1-phosphate (R02294, EC 2.4.2.1). Catalysed by purine-nucleoside phosphorylase: COPRO5265_0791.

Compounds on the reference map, across all species:
NAD+; NADP+; Pyruvate; Succinate; L-Aspartate; Glycerone phosphate; Fumarate; Nicotinamide; Propanoate; Succinate semialdehyde; Nicotinate; 4-Aminobutanoate; Nicotinamide D-ribonucleotide; Nicotine; Deamino-NAD+; 2,3-Dimethylmaleate; 6-Hydroxynicotinate; (S)-6-Hydroxynicotine; 2,5-Dihydroxypyridine; Nicotinate D-ribonucleotide; 6-Hydroxypseudooxynicotine; Maleic acid; Maleamate; Methylitaconate; 1-Methylnicotinamide; 2-Methyleneglutarate; (R)-6-Hydroxynicotine; 2,6-Dihydroxypyridine; Nicotinamide-beta-riboside; 2,3,6-Trihydroxypyridine; (2R,3S)-2,3-Dimethylmalate; Quinolinate; 6-Oxo-1,4,5,6-tetrahydronicotinate; Nicotinurate; Iminoaspartate; Nicotinate D-ribonucleoside; N1-Methyl-2-pyridone-5-carboxamide; N1-Methyl-4-pyridone-5-carboxamide; 1-Methylpyrrolinium; 2,6-Dihydroxynicotinate; 2,6-Dihydroxypseudooxynicotine; 4-Methylaminobutyrate; 2,6-Dihydroxy-N-methylmyosmine; Blue pigment; 2-Formylglutarate; (R)-Nicotine; (S)-2-(Hydroxymethyl)glutarate; N-Formylmaleamic acid; 4-Oxo-1-(3-pyridyl)-1-butanone; 3-Succinoylpyridine; 6-Hydroxy-3-succinoylpyridine; Pseudooxynicotine; 3,3'-Bipyridine-2,2',5,5',6,6'-hexol; N-Methylmyosmine; 5-(6-Hydroxypyridin-3-yl)-1-methyl-3,4-dihydro-2H-pyrrol-1-ium

Related pathways:
- Citrate cycle (TCA cycle); Alanine, aspartate and glutamate metabolism; Tryptophan metabolism; Pyruvate metabolism
